stearate biosynthesis II (bacteria and plants)

Organism: Helianthus annuus
Source: SunflowerCyc enzyme list, placed on PMN pathways by enzyme name (computationally predicted pathway/genome database)

Identifier: PWY-5989
Synonyms: stearic acid biosynthesis
Pathway class: Stearate Biosynthesis
Part of: superpathway of fatty acid biosynthesis II (plant)
Linked pathways: a palmitoyl-[acp] -> palmitate biosynthesis II (bacteria and plants); palmitate -> palmitate biosynthesis II (bacteria and plants)
Evidence in the reference record: computational

Summary (from the reference record of this pathway):
Stearate is a saturated fatty acid that occurs in many animal and vegetable fats and oils. It is an important constituent of milk fats, lard, and cocoa and shea butters. Stearate was first described by Michel Eugene Chevreul in 1823, and its name comes from Greek for "hard fat", reflecting the fact that stearate forms a waxy solid. In plants elongation to stearate appears to continue via [acp]-bound intermediates, and stearoyl-[acp] has been detected in many species [PMID 4831331]. The elongation from palmitoyl-[acp] to stearoyl-[acp] is catalyzed by KASII (beta-ketoacyl-[acp] synthase II). Stearoyl-[acp] can be hydrolyzed by acyl-ACP thioesterase enzymes, in which case the free fatty acids are exported to the cytosol [PMID 7734968]. A second route involves acyl-ACP desaturase enzymes, which introduce a double bond in the 9 position of stearoyl-[acp] to generate oleoyl-[acp] (see oleate biosynthesis I (plants)). Since the activity of the desaturase enzymes is often very high, oleate is often the main product of intraplastidial fatty acid synthesis [PMID 8652653].

Steps:
1. a palmitoyl-[acp] + malonyl-CoA + H+ => a 3-oxooctadecanoyl-[acp] + CO2 + coenzyme A (EC 2.3.1.41; RXN-9632)
   no enzyme is linked to this step in the database
2. a 3-oxooctadecanoyl-[acp] + NADPH + H+ => a (3R)-3-hydroxyoctadecanoyl-[acp] + NADP+ (EC 1.1.1.100; RXN-9633)
   no enzyme is linked to this step in the database
3. a (3R)-3-hydroxyoctadecanoyl-[acp] => a (2E)-octadec-2-enoyl-[acp] + H2O (EC 4.2.1.59; RXN-9634)
   no enzyme is linked to this step in the database
4. a (2E)-octadec-2-enoyl-[acp] + NADH + H+ => a stearoyl-[acp] + NAD+ (EC 1.3.1.9; RXN-9635)
   enzyme: trans-octadec-2-enoyl-[acyl-carrier-protein] reductase, encoded by HanXRQChr12g0359581
5. a stearoyl-[acp] + H2O => stearate + a soluble [acyl-carrier protein] + H+ (EC 3.1.2.14; RXN-9548)
   no enzyme is linked to this step in the database
6. stearate + coenzyme A + ATP => stearoyl-CoA + AMP + diphosphate (EC 6.2.1.3; RXN-16380)
   no enzyme is linked to this step in the database

Genes (1): HanXRQChr12g0359581
